L-serine biosynthesis in Parasphingorhabdus marina DSM 22363

Class: Amino-acid biosynthesis. Proteins placed by automatic annotation (unreviewed entries).

Sub-pathway: L-serine from 3-phospho-D-glycerate
Step 1 of 3: phosphoglycerate dehydrogenase (EC 1.1.1.95). Genes: SAMN02745824_0382 (A0A1N6CN19)
  (2R)-3-phosphoglycerate + NAD(+) = 3-phosphooxypyruvate + NADH + H(+) [RHEA:12641]
Step 2 of 3: phosphoserine transaminase (EC 2.6.1.52). Genes: SAMN02745824_0381 (A0A1N6CNA4)
  O-phospho-L-serine + 2-oxoglutarate = 3-phosphooxypyruvate + L-glutamate [RHEA:14329]
Step 3 of 3: phosphoserine phosphatase (EC 3.1.3.3). Genes: SAMN02745824_2365 (A0A1N6FEV6)
  O-phospho-L-serine + H2O = L-serine + phosphate [RHEA:21208]
  O-phospho-D-serine + H2O = D-serine + phosphate [RHEA:24873]
